Hydrogen sulfide biosynthesis in Vibrio casei

Class: Sulfur metabolism. Proteins placed by automatic annotation (unreviewed entries).

Sub-pathway: sulfite from sulfate
Step 1 of 3: sulfate adenylyltransferase (EC 2.7.7.4). Genes: cysD (CIK83_01700, A0A368LKK0), cysN (CIK83_01705, A0A368LKK6)
  sulfate + ATP + H(+) = adenosine 5'-phosphosulfate + diphosphate [RHEA:18133]
Step 2 of 3: adenylyl-sulfate kinase (EC 2.7.1.25). Genes: cysC (CIK83_01715, A0A368LKN4)
  adenosine 5'-phosphosulfate + ATP = 3'-phosphoadenylyl sulfate + ADP + H(+) [RHEA:24152]
Step 3 of 3: phosphoadenylyl-sulfate reductase (thioredoxin) (EC 1.8.4.8). Genes: cysH (CIK83_18140, A0A368LFQ8)
  [thioredoxin]-disulfide + sulfite + adenosine 3',5'-bisphosphate + 2 H(+) = [thioredoxin]-dithiol + 3'-phosphoadenylyl sulfate [RHEA:11724]

Sub-pathway: hydrogen sulfide from sulfite (NADPH route)
Step 1 of 1: assimilatory sulfite reductase (NADPH) (EC 1.8.1.2). Genes: cysI (CIK83_18135, A0A368LG28), cysJ (CIK83_18130, A0A368LG33)
  hydrogen sulfide + 3 NADP(+) + 3 H2O = sulfite + 3 NADPH + 4 H(+) [RHEA:13801]
